A KEGG organism pathway
Organism: Candidatus Syntrophocurvum alkaliphilum (Prokaryotes > Bacteria > Clostridia > Syntrophocurvum)
Derived from the reference map by orthology, which does not show that the pathway is active here.

[Interactions and regulation (reference wiring, genes placed by orthology)]
  SYNTR_0595 [cheA] activates SYNTR_0584 [cheY] and SYNTR_0594 [cheB] by phosphorylation.
  SYNTR_0594 [cheB] activates and inhibits SYNTR_0978 [mcp] group (SYNTR_0978 [mcp], SYNTR_0981 [mcp], SYNTR_1143 [mcp], SYNTR_1233 [mcp], SYNTR_0642 [mcp], SYNTR_1476 [mcp], SYNTR_0064 [mcp], SYNTR_1573 [mcp]) by demethylation.
  SYNTR_0978 [mcp] group activates the complex of SYNTR_0975 [cheW] group (SYNTR_0975 [cheW], SYNTR_0980 [cheW], SYNTR_0982 [cheW], SYNTR_0144 [cheW], SYNTR_1142 [cheW], SYNTR_0596 [cheW]) + SYNTR_0595 [cheA].
  SYNTR_0584 [cheY] acts indirectly on the complex of SYNTR_0583 [fliN] + SYNTR_0582 [fliM] + SYNTR_0571 [fliG].
  SYNTR_0584 [cheY] dissociates from SYNTR_0597 [cheC].
  SYNTR_0597 [cheC] binds SYNTR_0598 [cheD].
  SYNTR_0598 [cheD] activates SYNTR_0978 [mcp] group.
  The complex of SYNTR_0583 [fliN] + SYNTR_0582 [fliM] + SYNTR_0571 [fliG] acts indirectly on the complex of SYNTR_1639 [motA] + SYNTR_1638 [motB].
  SYNTR_0466 [cheR] activates and inhibits SYNTR_0978 [mcp] group by methylation.
  SYNTR_0583 [fliN] inhibits SYNTR_0584 [cheY] by dephosphorylation.

[Genes]
  SYNTR_0978: Methyl-accepting chemotaxis protein [K03406]
  SYNTR_0981: Methyl-accepting chemotaxis protein [K03406]
  SYNTR_1143: Methyl-accepting chemotaxis protein [K03406]
  SYNTR_1233: Methyl-accepting chemotaxis protein [K03406]
  SYNTR_0642: hypothetical protein [K03406]
  SYNTR_1476: Methyl-accepting chemotaxis protein [K03406]
  SYNTR_0064: hypothetical protein [K03406]
  SYNTR_1573: hypothetical protein [K03406]
  SYNTR_0595: Signal transduction histidine kinase CheA [K03407; EC 2.7.13.3]
  SYNTR_0975: Positive regulator of CheA protein activity (CheW) [K03408]
  SYNTR_0980: Positive regulator of CheA protein activity (CheW) [K03408]
  SYNTR_0982: Positive regulator of CheA protein activity (CheW) [K03408]
  SYNTR_0144: Positive regulator of CheA protein activity (CheW) [K03408]
  SYNTR_1142: Positive regulator of CheA protein activity (CheW) [K03408]
  SYNTR_0596: Positive regulator of CheA protein activity (CheW) [K03408]
  SYNTR_0584: Chemotaxis regulator - transmits chemoreceptor signals to flagellar motor components CheY [K03413]
  SYNTR_0597: Chemotaxis protein CheC --inhibitor of MCP methylation [K03410]
  SYNTR_0594: Chemotaxis response regulator protein-glutamate methylesterase CheB [K03412; EC 3.1.1.61, 3.5.1.44]
  SYNTR_0598: Chemotaxis protein CheD [K03411; EC 3.5.1.44]
  SYNTR_0466: Chemotaxis protein methyltransferase CheR [K00575; EC 2.1.1.80]
  SYNTR_0571: Flagellar motor switch protein FliG [K02410]
  SYNTR_0582: Flagellar motor switch protein FliM [K02416]
  SYNTR_0583: Flagellar motor switch protein FliN [K02417]
  SYNTR_1639: Flagellar motor rotation protein MotA [K02556]
  SYNTR_1638: Flagellar motor rotation protein MotB [K02557]

Name of this pathway: Bacterial chemotaxis - Candidatus Syntrophocurvum alkaliphilum
KEGG pathway salq02030
Class: Cellular Processes > Cell motility
